NAD(+) biosynthesis in Weissella thailandensis

Class: Cofactor biosynthesis. Proteins placed by automatic annotation (unreviewed entries).

Sub-pathway: nicotinate D-ribonucleotide from nicotinate
Step 1 of 1: nicotinate phosphoribosyltransferase (EC 6.3.4.21). Genes: FOL01_1694 (A0A1L6RDD3)
  5-phospho-alpha-D-ribose 1-diphosphate + nicotinate + ATP + H2O = nicotinate beta-D-ribonucleotide + ADP + phosphate + diphosphate [RHEA:36163]

Sub-pathway: deamido-NAD(+) from nicotinate D-ribonucleotide
Step 1 of 1: nicotinate-nucleotide adenylyltransferase (EC 2.7.7.18). Genes: nadD (FOL01_1488, A0A1L6RCQ7)
  nicotinate beta-D-ribonucleotide + ATP + H(+) = deamido-NAD(+) + diphosphate [RHEA:22860]

Sub-pathway: NAD(+) from deamido-NAD(+) (ammonia route)
Step 1 of 1: NAD(+) synthase (EC 6.3.1.5). Genes: nadE (FOL01_1693, A0A1L6RDM2)
  deamido-NAD(+) + NH4(+) + ATP = AMP + diphosphate + NAD(+) + H(+) [RHEA:21188]
